# Carbapenem biosynthesis - Bifidobacterium scardovii
KEGG pathway bsca00332
Organism: Bifidobacterium scardovii (Prokaryotes > Bacteria > Actinomycetota > Bifidobacterium)
Derived from the reference map by orthology, which does not show that the pathway is active here.
Class: Metabolism > Biosynthesis of other secondary metabolites

Carbapenems are broad-spectrum beta-lactam antibiotics, which are often considered as the antibiotics of last resort. A naturally occurring carbapenem, thienamycin, was first discovered in Streptomyces cattleya. This diagram shows how a simple carbapenem, carbapenem-3-carboxylate, is synthesized from malonyl-CoA and pyrroline-5-carboxylate. For structurally complex carbapenems, such as thienamycin, olivanic acid, epi-thienamycin and carbapenems of the OA-6129 group, uncertainty remains about the mechanism and timing for the inversion of the C-5 carbapenam bridgehead, the desaturation of the C-2/C-3 bond and the attachment of the C-2 and C-6 side chains.

Reactions:
- L-Glutamate => L-Glutamyl 5-phosphate. ATP + L-Glutamate <=> ADP + L-Glutamyl 5-phosphate (R00239, EC 2.7.2.11). Catalysed by glutamate 5-kinase: BBSC_0367.
- L-Glutamyl 5-phosphate => L-Glutamate 5-semialdehyde. L-Glutamate 5-semialdehyde + Orthophosphate + NADP+ <=> L-Glutamyl 5-phosphate + NADPH + H+ (R03313, EC 1.2.1.41). Catalysed by glutamate-5-semialdehyde dehydrogenase: BBSC_1671.
